A KEGG organism pathway
Organism: Leucobacter allii (Prokaryotes > Bacteria > Actinomycetota > Leucobacter)
Genes are placed on KEGG's reference pathway by orthology. The organism may not use every step.

Reactions:
- 5-Fluoromuconolactone => 2-Maleylacetate. 5-Fluoromuconolactone + H2O <=> 2-Maleylacetate + Hydrofluoric acid (R08120, EC 3.1.1.45). Catalysed by carboxymethylenebutenolidase: MUN78_11890.
- 4-Fluoromuconolactone => 2-Maleylacetate. 4-Fluoromuconolactone + H2O <=> 2-Maleylacetate + Hydrofluoric acid (R08121, EC 3.1.1.45). Catalysed by carboxymethylenebutenolidase: MUN78_11890.

This pathway is Fluorobenzoate degradation - Leucobacter allii.
KEGG pathway lall00364
Class: Metabolism > Xenobiotics biodegradation and metabolism
